Organism: Otolemur garnettii. Proteins placed by automatic annotation (unreviewed entries).

Member: 17beta-estradiol 17-dehydrogenase (EC 1.1.1.62). Genes: HSD17B1 (H0X6D5)
  17beta-estradiol + NADP(+) = estrone + NADPH + H(+) [RHEA:24616]
  17beta-estradiol + NAD(+) = estrone + NADH + H(+) [RHEA:24612]

Pathway: estrogen biosynthesis (steroid biosynthesis) in Otolemur garnettii.
